EMBL GEMs Ileibacterium massiliense Marseille P3115: Folate Metabolism
Organism: Ileibacterium massiliense Marseille P3115
11 reactions and 8 genes.
The model file names no subsystems; reactions are grouped by the subsystem or pathway that their identifiers have in BiGG, VMH, KEGG or MetaCyc, so a group may be only a fragment of its pathway.

1. Glycolaldehyde dehydrogenase, EC 1.2.1.21
   Glycolaldehyde + H2O + Nicotinamide adenine dinucleotide => Glycolate + 2 H+ + Nicotinamide adenine dinucleotide - reduced  (cytosol)

2. 2-amino-4-hydroxy-6-hydroxymethyldihydropteridine diphosphokinase
   ATP + 2 Amino 4 hydroxy 6 hydroxymethyl 7 8 dihydropteridine => AMP + H+ + 2 Amino 4 hydroxy 6 hydroxymethyl 7 8 dihydropteridine diphosphate  (cytosol)
   Genes: WP_083377395.1

3. Dihydropteroate synthase, EC 2.5.1.15
   4-Aminobenzoate + 2 Amino 4 hydroxy 6 hydroxymethyl 7 8 dihydropteridine diphosphate => Dihydropteroate + Diphosphate  (cytosol)
   Genes: WP_071132358.1

4. Methylenetetrahydrofolate dehydrogenase (NADP), EC 1.5.1.5
   5,10-Methylenetetrahydrofolate + Nicotinamide adenine dinucleotide phosphate <=> 5,10-Methenyltetrahydrofolate + Nicotinamide adenine dinucleotide phosphate - reduced  (cytosol)
   Genes: WP_071132220.1

5. Methenyltetrahydrofolate cyclohydrolase, EC 3.5.4.9
   H2O + 5,10-Methenyltetrahydrofolate <=> 10-Formyltetrahydrofolate + H+  (cytosol)
   Genes: WP_071132220.1 or WP_071132374.1 or WP_071132643.1

6. Tetrahydrofolate aminomethyltransferase, EC 2.1.2.10
   H2O + 5,10-Methenyltetrahydrofolate => 5-Formyltetrahydrofolate + H+  (cytosol)
   Genes: WP_071132222.1

7. 5 formethyltetrahydrofolate cyclo ligase, EC 6.3.3.2
   5-Formyltetrahydrofolate + ATP => ADP + 5,10-Methenyltetrahydrofolate + Phosphate  (cytosol)
   Genes: WP_083377418.1

8. 5-Formyltetrahydrofolate, EC 2.1.2.5
   5-Formyltetrahydrofolate + L-Glutamate + H+ => 5,6,7,8-Tetrahydrofolate + N-Formyl-L-glutamate  (cytosol)

9. Formate-tetrahydrofolate ligase, EC 6.3.4.3
   ATP + Formate + 5,6,7,8-Tetrahydrofolate => 10-Formyltetrahydrofolate + ADP + Phosphate  (cytosol)
   Genes: WP_071132643.1

10. Dihydrofolate reductase
   7,8-Dihydrofolate + Nicotinamide adenine dinucleotide phosphate <=> Nicotinamide adenine dinucleotide phosphate - reduced + Folate  (cytosol)
   Genes: WP_083377472.1

11. Folate reductase, EC 1.5.1.3
   Nicotinamide adenine dinucleotide phosphate - reduced + Folate => 7,8-Dihydrofolate + Nicotinamide adenine dinucleotide phosphate  (cytosol)
   Genes: WP_083377472.1